Iron-sulfur cluster biosynthesis in Thermoclostridium stercorarium subsp. stercorarium DSM 8532

Class: Cofactor biosynthesis. Proteins placed by automatic annotation (unreviewed entries).

Member: cysteine desulfurase (EC 2.8.1.7). Genes: iscS1 (Cst_c09150, L7VQR6)
  (sulfur carrier)-H + L-cysteine = (sulfur carrier)-SH + L-alanine [RHEA:43892]
